Nitrogen metabolism in Marinithermus hydrothermalis DSM 14884
Subsystem of EMBL GEMs Marinithermus hydrothermalis DSM 14884, a genome-scale metabolic model of Marinithermus hydrothermalis DSM 14884. It holds 3 reactions and 7 genes.
The model file names no subsystems; reactions are grouped by the subsystem or pathway that their identifiers have in BiGG, VMH, KEGG or MetaCyc, so a group may be only a fragment of its pathway.

1. L-glutamate ferredoxin oxidoreductase (GLMS_syn), EC 1.4.7.1
   2-Oxoglutarate + L-Glutamine + 2 H+ + 2 Reduced ferredoxin → 2 L-Glutamate + 2 Oxidized ferredoxin  (cytosol)
   Genes: WP_013704070.1

2. GLYCL 2 (GLYCL_2), EC 2.1.2.10
   CO2 + 5,10-Methylenetetrahydrofolate + NADH + Ammonium → Glycine + NAD+ + 5,6,7,8-Tetrahydrofolate  (cytosol)
   Genes: WP_013703587.1

3. Nitrate reductase (Cytochrome c) periplasmic (NO3R3pp)
   4 H+ [cytosol] + Nitrate [cytosol] + 2 Ferrocytochrome C [cytosol] → H2O [cytosol] + Nitrite [cytosol] + 2 H+ [periplasm] + 2 Ferricytochrome c [cytosol]
   Genes: WP_013704622.1 and WP_013704623.1 and WP_013704624.1 and WP_013704625.1 and WP_013704626.1